Phosphatidylethanolamine biosynthesis in Glacieibacterium arshaanense

Class: Phospholipid metabolism. Proteins placed by automatic annotation (unreviewed entries).

Sub-pathway: phosphatidylethanolamine from CDP-diacylglycerol
Step 2 of 2: phosphatidylserine decarboxylase (EC 4.1.1.65). Genes: psd (EUV02_05250, A0A4Y9ERY8)
  a 1,2-diacyl-sn-glycero-3-phospho-L-serine + H(+) = a 1,2-diacyl-sn-glycero-3-phosphoethanolamine + CO2 [RHEA:20828]
